L-methionine biosynthesis via salvage pathway in Acidiphilium rubrum

Class: Amino-acid biosynthesis. Proteins placed by automatic annotation (unreviewed entries).

Sub-pathway: S-methyl-5-thio-alpha-D-ribose 1-phosphate from S-methyl-5'-thioadenosine (phosphorylase route)
Step 1 of 1: S-methyl-5'-thioadenosine phosphorylase (EC 2.4.2.28). Genes: mtnP (SAMN05421828_12647, A0A8G2CN39)
  S-methyl-5'-thioadenosine + phosphate = 5-(methylsulfanyl)-alpha-D-ribose 1-phosphate + adenine [RHEA:11852]

Sub-pathway: L-methionine from S-methyl-5-thio-alpha-D-ribose 1-phosphate
Step 1 of 6: S-methyl-5-thioribose-1-phosphate isomerase (EC 5.3.1.23). Genes: mtnA (SAMN05421828_105107, A0A8G2CJD5)
  5-(methylsulfanyl)-alpha-D-ribose 1-phosphate = 5-(methylsulfanyl)-D-ribulose 1-phosphate [RHEA:19989]
  5-deoxy-alpha-D-ribose 1-phosphate = 5-deoxy-D-ribulose 1-phosphate [RHEA:61296]
Step 2 of 6: methylthioribulose 1-phosphate dehydratase (EC 4.2.1.109). Genes: mtnB (SAMN05421828_104114, A0A8G2CJ02)
  5-(methylsulfanyl)-D-ribulose 1-phosphate = 5-methylsulfanyl-2,3-dioxopentyl phosphate + H2O [RHEA:15549]
Step 3 of 6: acireductone synthase (EC 3.1.3.77). Genes: mtnC (SAMN05421828_104116, A0A8G2CJ06)
  5-methylsulfanyl-2,3-dioxopentyl phosphate + H2O = 1,2-dihydroxy-5-(methylsulfanyl)pent-1-en-3-one + phosphate [RHEA:21700]
Step 5 of 6: acireductone dioxygenase (Fe(2+)-requiring) (EC 1.13.11.54); acireductone dioxygenase (Ni(2+)-requiring) (EC 1.13.11.53). Genes: mtnD (SAMN05421828_104115, A0A8G2CJ04)
  1,2-dihydroxy-5-(methylsulfanyl)pent-1-en-3-one + O2 = 4-methylsulfanyl-2-oxobutanoate + formate + 2 H(+) [RHEA:24504]
  1,2-dihydroxy-5-(methylsulfanyl)pent-1-en-3-one + O2 = 3-(methylsulfanyl)propanoate + CO + formate + 2 H(+) [RHEA:14161]
